Pathway: Two-component system - Sinorhizobium medicae
KEGG pathway smd02020
Organism: Sinorhizobium medicae (Prokaryotes > Bacteria > Alphaproteobacteria > Sinorhizobium)
Genes are placed on KEGG's reference pathway by orthology. The organism may not use every step.
Class: Environmental Information Processing > Signal transduction

Two-component signal transduction systems enable bacteria to sense, respond, and adapt to changes in their environment or in their intracellular state. Each two-component system consists of a sensor protein-histidine kinase (HK) and a response regulator (RR). In the prototypical two-component pathway, the sensor HK phosphorylates its own conserved His residue in response to a signal(s) in the environment. Subsequently, the phosphoryl group of HK is transferred onto a specific Asp residue on the RR. The activated RR can then effect changes in cellular physiology, often by regulating gene expression. Two-component pathways thus often enable cells to sense and respond to stimuli by inducing changes in transcription.

Interactions and regulation (reference wiring, genes placed by orthology):
Orthophosphate is linked to Smed_0118 [phoR] (relation type not given).
Smed_0118 [phoR] activates Smed_0124 [phoB] by phosphorylation.
Potassium cation is linked to Smed_2246 [envZ] (relation type not given).
Smed_2246 [envZ] activates Smed_2245 [ompR] by phosphorylation.
Potassium cation activates Smed_5361 [kdpD].
Smed_5361 [kdpD] activates Smed_5362 [kdpE] by phosphorylation.
Smed_5362 [kdpE] induces expression of Smed_5358 [kdpA], Smed_5359 [kdpB] and Smed_5360 [kdpC].
Smed_4260 [tctE] activates Smed_4259 [tctD] by phosphorylation.
Smed_4259 [tctD] induces expression of Smed_5907 [tctA] group (Smed_5907 [tctA], Smed_0363 [tctA], Smed_4255 [tctA], Smed_4102 [tctA], Smed_4226 [tctA]), Smed_4256 [tctB] group (Smed_4256 [tctB], Smed_0362 [tctB], Smed_5906 [tctB], Smed_4225 [tctB], Smed_4103 [tctB]) and Smed_4257 [tctC] group (Smed_4257 [tctC], Smed_0361 [tctC], Smed_5905 [tctC], Smed_4224 [tctC], Smed_4104 [tctC]).
Smed_0031 [glnD] activates Smed_1388 [glnB].
Smed_1388 [glnB] activates Smed_1089 [glnL].
Smed_1089 [glnL] activates Smed_1090 [glnG] by phosphorylation.
Smed_1090 [glnG] induces expression of Smed_1389 [glnA] group (Smed_1389 [glnA], Smed_0302 [glnA], Smed_2130 [glnA], Smed_2416 [glnA], Smed_4251 [glnA], Smed_5349 [glnA]).
Nitrogen is linked to Smed_1089 [glnL] and Smed_1091 [ntrY] (relation type not given).
Smed_1091 [ntrY] activates Smed_1092 [ntrX] by phosphorylation.
Smed_1092 [ntrX] induces expression of Smed_6232 [nifA].
Succinate/(S)-Malate/L-Aspartate is linked to Smed_4690 [dctB]/Smed_4177 [dctB] (relation type not given).
Smed_4690 [dctB]/Smed_4177 [dctB] activates Smed_4176 [dctD]/Smed_4689 [dctD] by phosphorylation.
Smed_4176 [dctD]/Smed_4689 [dctD] induces expression of Smed_4178 [dctA].
Smed_3251 [chvG] activates Smed_3252 [chvI] by phosphorylation.
The complex of Smed_0235 [cheA]/Smed_5118 [cheA] + Smed_1613 [mcp] group (Smed_1613 [mcp], Smed_0051 [mcp], Smed_0082 [mcp], Smed_0232 [mcp], Smed_0305 [mcp], Smed_0489 [mcp], Smed_2893 [mcp], Smed_2051 [mcp], Smed_5117 [mcp]) + Smed_2050 [cheW] group (Smed_2050 [cheW], Smed_5116 [cheW], Smed_2892 [cheW], Smed_0236 [cheW]) activates Smed_2607 [cheY]/Smed_0234 [cheY]/Smed_0239 [cheY] and Smed_5775 [cheB] group (Smed_5775 [cheB], Smed_5119 [cheB], Smed_0238 [cheB], Smed_5776 [cheBR], Smed_4278 [cheBR], Smed_6341 [cheBR]) by phosphorylation.
Smed_5775 [cheB] group inhibits Smed_1613 [mcp] group by demethylation.
Smed_0237 [cheR] group (Smed_0237 [cheR], Smed_5115 [cheR], Smed_5776 [cheBR], Smed_4278 [cheBR], Smed_6341 [cheBR]) activates Smed_1613 [mcp] group by methylation.
Smed_0617 [divJ] activates Smed_0926 [pleD] and Smed_0925 [divK] by phosphorylation.
Smed_0925 [divK] activates Smed_0641 [pleC]/Smed_1600 [pleC].
Smed_0925 [divK] indirectly inhibits Smed_1525 [cckA].
Smed_1525 [cckA] activates Smed_2608 [chpT] by phosphorylation.
Smed_2608 [chpT] inhibits Smed_2719 [cpdR]/Smed_2540 [cpdR] by phosphorylation.
Smed_2608 [chpT] activates Smed_2605 [ctrA] by phosphorylation.
Smed_0641 [pleC]/Smed_1600 [pleC] activates Smed_0926 [pleD] by phosphorylation.
Smed_0926 [pleD] is linked to 3',5'-Cyclic diGMP (relation type not given).
Oxygen is linked to Smed_6274 [fixL] (relation type not given).
Smed_6274 [fixL] activates Smed_6273 [fixJ] by phosphorylation.
Smed_6273 [fixJ] induces expression of Smed_6232 [nifA] and Smed_6270 [fixK]/Smed_5184 [fixK].
Smed_3274 [regB] activates Smed_3273 [regA] by phosphorylation.
Smed_3273 [regA] induces expression of Smed_6323 [CYC] group (Smed_6323 [CYC], Smed_3944 [CYC], Smed_3426 [CYC], Smed_2424 [CYC], Smed_5500 [CYC]), Smed_6232 [nifA], Smed_1541 [UQCRFS1], Smed_1540 [CYTB], Smed_1539 [CYC1], Smed_5926 [ccoN]/Smed_5935 [ccoN]/Smed_6268 [ccoN], Smed_5925 [ccoO]/Smed_5934 [ccoO]/Smed_6267 [ccoO], Smed_5924 [ccoQ]/Smed_5933 [ccoQ]/Smed_6266 [ccoQ], Smed_5923 [ccoP] group (Smed_5923 [ccoP], Smed_5932 [ccoP], Smed_6353 [ccoP], Smed_6265 [ccoP]), Smed_0171 [cydA] and Smed_0170 [cydB].

Genes:
Smed_0118: PAS/PAC sensor signal transduction histidine kinase [K07636; EC 2.7.13.3]
Smed_0124: two component transcriptional regulator, winged helix family [K07657]
Smed_2977: Alkaline phosphatase [K01113; EC 3.1.3.1]
Smed_0119: putative phosphate-binding periplasmic protein [K02040]
Smed_2246: integral membrane sensor signal transduction histidine kinase [K07638; EC 2.7.13.3]
Smed_2245: two component transcriptional regulator, winged helix family [K07659]
Smed_0637: protease Do [K04771; EC 3.4.21.107]
Smed_2014: protease Do [K04771; EC 3.4.21.107]
Smed_0265: flagellin domain protein [K02406]
Smed_0266: flagellin domain protein [K02406]
Smed_0267: flagellin domain protein [K02406]
Smed_0268: flagellin domain protein [K02406]
Smed_0250: MotA/TolQ/ExbB proton channel [K02556]
Smed_5361: osmosensitive K+ channel signal transduction histidine kinase [K07646; EC 2.7.13.3]
Smed_5362: two component transcriptional regulator, winged helix family [K07667]
Smed_5358: potassium-transporting ATPase, A subunit [K01546]
Smed_5359: K+-transporting ATPase, B subunit [K01547; EC 7.2.2.6]
Smed_5360: potassium-transporting ATPase, C subunit [K01548]
Smed_4260: integral membrane sensor signal transduction histidine kinase [K07649; EC 2.7.13.3]
Smed_4259: two component transcriptional regulator, winged helix family [K07774]
Smed_5907: protein of unknown function DUF112 transmembrane [K07793]
Smed_0363: protein of unknown function DUF112 transmembrane [K07793]
Smed_4255: protein of unknown function DUF112 transmembrane [K07793]
Smed_4102: protein of unknown function DUF112 transmembrane [K07793]
Smed_4226: protein of unknown function DUF112 transmembrane [K07793]
Smed_4256: putative tricarboxylic transport membrane protein [K07794]
Smed_0362: putative tricarboxylic transport membrane protein [K07794]
Smed_5906: putative tricarboxylic transport membrane protein [K07794]
Smed_4225: conserved hypothetical protein [K07794]
Smed_4103: protein of unknown function DUF1468 [K07794]
Smed_4257: Uncharacterized protein UPF0065 [K07795]
Smed_0361: Uncharacterized protein UPF0065 [K07795]
Smed_5905: Uncharacterized protein UPF0065 [K07795]
Smed_4224: Uncharacterized protein UPF0065 [K07795]
Smed_4104: Uncharacterized protein UPF0065 [K07795]
Smed_0858: cytochrome oxidase assembly [K02259; EC 1.17.99.9]
Smed_0002: chromosomal replication initiator protein DnaA [K02313]
Smed_5951: protein of unknown function DUF470 [K14205; EC 2.3.2.3]
Smed_3251: integral membrane sensor signal transduction histidine kinase [K14980; EC 2.7.13.3]
Smed_3252: two component transcriptional regulator, winged helix family [K14981]
Smed_3026: Citrate (pro-3S)-lyase [K01644; EC 4.1.3.34]
Smed_4344: two component transcriptional regulator, LuxR family [K07684]
Smed_4059: two component transcriptional regulator, LuxR family [K07684]
Smed_3140: regulatory protein LuxR [K07782]
Smed_4921: beta-lactamase [K01467; EC 3.5.2.6]
Smed_5160: fatty acid desaturase [K10255; EC 1.14.19.23, 1.14.19.45]
Smed_5510: putative fimbrial chaperone protein [K07346]
Smed_3349: Flp/Fap pilin component [K02651]
Smed_5123: Flp/Fap pilin component [K02651]
Smed_2512: Flp/Fap pilin component [K02651]
Smed_5126: SAF domain protein [K02279]
Smed_3351: SAF domain protein [K02279]
Smed_5132: type II and III secretion system protein [K02280]
Smed_3352: type II and III secretion system protein [K02280]
Smed_5125: response regulator receiver protein [K02282]
Smed_3354: response regulator receiver protein [K02282]
Smed_5122: type II secretion system protein E [K02283; EC 7.4.2.8]
Smed_3355: type II secretion system protein E [K02283; EC 7.4.2.8]
Smed_3356: type II secretion system protein [K12510]
Smed_5121: type II secretion system protein [K12510]
Smed_5120: type II secretion system protein [K12511]
Smed_3357: type II secretion system protein [K12511]
Smed_0031: metal dependent phosphohydrolase [K00990; EC 2.7.7.59]
Smed_1388: nitrogen regulatory protein P-II [K04751]
Smed_1089: signal transduction histidine kinase, nitrogen specific, NtrB [K07708; EC 2.7.13.3]
Smed_1090: nitrogen metabolism transcriptional regulator, NtrC, Fis Family [K07712]
Smed_1389: glutamine synthetase, type I [K01915; EC 6.3.1.2]
Smed_0302: Glutamate--putrescine ligase [K01915; EC 6.3.1.2]
Smed_2130: glutamine synthetase catalytic region [K01915; EC 6.3.1.2]
Smed_2416: glutamine synthetase catalytic region [K01915; EC 6.3.1.2]
Smed_4251: Glutamate--ammonia ligase [K01915; EC 6.3.1.2]
Smed_5349: glutamine synthetase catalytic region [K01915; EC 6.3.1.2]
Smed_1091: multi-sensor signal transduction histidine kinase [K13598; EC 2.7.13.3]
Smed_1092: two component, sigma54 specific, transcriptional regulator, Fis family [K13599]
Smed_6232: transcriptional regulator, NifA, Fis Family [K02584]
Smed_0145: acetyl-CoA acetyltransferase [K00626; EC 2.3.1.9]
Smed_3117: acetyl-CoA acetyltransferase [K00626; EC 2.3.1.9]
Smed_5096: acetyl-CoA acetyltransferase [K00626; EC 2.3.1.9]
Smed_1439: Propanoyl-CoA C-acyltransferase [K00626; EC 2.3.1.9]
Smed_0499: acetyl-CoA acetyltransferase [K00626; EC 2.3.1.9]
Smed_4690: integral membrane sensor signal transduction histidine kinase [K10125; EC 2.7.13.3]
Smed_4177: histidine kinase [K10125; EC 2.7.13.3]
Smed_4176: two component, sigma54 specific, transcriptional regulator, Fis family [K10126]
Smed_4689: two component, sigma54 specific, transcriptional regulator, Fis family [K10126]
Smed_4178: sodium:dicarboxylate symporter [K11103]
Smed_0015: RNA polymerase, sigma 54 subunit, RpoN [K03092]
Smed_0237: Protein-glutamate O-methyltransferase [K00575; EC 2.1.1.80]
Smed_5115: Protein-glutamate O-methyltransferase [K00575; EC 2.1.1.80]
Smed_5776: putative PAS/PAC sensor protein [K13924; EC 2.1.1.80, 3.1.1.61]
Smed_4278: putative PAS/PAC sensor protein [K13924; EC 2.1.1.80, 3.1.1.61]
Smed_6341: putative PAS/PAC sensor protein [K13924; EC 2.1.1.80, 3.1.1.61]
Smed_1613: methyl-accepting chemotaxis sensory transducer [K03406]
Smed_0051: methyl-accepting chemotaxis sensory transducer [K03406]
Smed_0082: methyl-accepting chemotaxis sensory transducer [K03406]
Smed_0232: methyl-accepting chemotaxis sensory transducer [K03406]
Smed_0305: methyl-accepting chemotaxis sensory transducer [K03406]
Smed_0489: methyl-accepting chemotaxis sensory transducer [K03406]
Smed_2893: methyl-accepting chemotaxis sensory transducer [K03406]
Smed_2051: methyl-accepting chemotaxis sensory transducer [K03406]
Smed_5117: methyl-accepting chemotaxis sensory transducer [K03406]
Smed_2050: putative CheW protein [K03408]
Smed_5116: putative CheW protein [K03408]
Smed_2892: putative CheW protein [K03408]
Smed_0236: putative CheW protein [K03408]
Smed_0235: CheA signal transduction histidine kinase [K03407; EC 2.7.13.3]
Smed_5118: CheA signal transduction histidine kinase [K03407; EC 2.7.13.3]
Smed_2607: response regulator receiver protein [K03413]
Smed_0234: response regulator receiver protein [K03413]
Smed_0239: response regulator receiver protein [K03413]
Smed_5775: CheB methylesterase [K03412; EC 3.1.1.61, 3.5.1.44]
Smed_5119: response regulator receiver modulated CheB methylesterase [K03412; EC 3.1.1.61, 3.5.1.44]
Smed_0238: response regulator receiver modulated CheB methylesterase [K03412; EC 3.1.1.61, 3.5.1.44]
Smed_0641: multi-sensor signal transduction histidine kinase [K07716; EC 2.7.13.3]
Smed_1600: integral membrane sensor signal transduction histidine kinase [K07716; EC 2.7.13.3]
Smed_0926: response regulator receiver modulated diguanylate cyclase [K02488; EC 2.7.7.65]
Smed_0617: histidine kinase [K11357; EC 2.7.13.3]
Smed_0925: response regulator receiver protein [K11443]
Smed_1525: multi-sensor hybrid histidine kinase [K13587; EC 2.7.13.3]
Smed_2608: conserved hypothetical protein [K13588]
Smed_2605: two component transcriptional regulator, winged helix family [K13584]
Smed_2719: response regulator receiver protein [K13589]
Smed_2540: response regulator receiver protein [K13589]
Smed_5703: TRAP dicarboxylate transporter, DctM subunit [K11690]
Smed_5136: TRAP dicarboxylate transporter, DctM subunit [K11690]
Smed_3816: TRAP dicarboxylate transporter, DctM subunit [K11690]
Smed_6274: multi-sensor signal transduction histidine kinase [K14986; EC 2.7.13.3]
Smed_6273: response regulator receiver protein [K14987]
Smed_6270: putative transcriptional regulator, Crp/Fnr family [K15861]
Smed_5184: putative transcriptional regulator, Crp/Fnr family [K15861]
Smed_0098: putative transcriptional regulator, Crp/Fnr family [K10914]
Smed_5695: cyclic nucleotide-binding protein [K10914]
Smed_1513: Glutaminase [K01425; EC 3.5.1.2]
Smed_3274: integral membrane sensor signal transduction histidine kinase [K15011; EC 2.7.13.3]
Smed_3273: two component transcriptional regulator, Fis family [K15012]
Smed_1541: ubiquinol-cytochrome c reductase, iron-sulfur subunit [K00411; EC 7.1.1.8]
Smed_1540: Cytochrome b/b6 domain [K00412]
Smed_1539: cytochrome c1 [K00413]
Smed_6323: cytochrome c class I [K08738]
Smed_3944: cytochrome c class I [K08738]
Smed_3426: cytochrome c class I [K08738]
Smed_2424: cytochrome c class I [K08738]
Smed_5500: cytochrome c class I [K08738]
Smed_5926: cytochrome c oxidase, cbb3-type, subunit I [K00404; EC 7.1.1.9]
Smed_5935: cytochrome c oxidase, cbb3-type, subunit I [K00404; EC 7.1.1.9]
Smed_6268: cytochrome c oxidase, cbb3-type, subunit I [K00404; EC 7.1.1.9]
Smed_5925: cytochrome c oxidase, cbb3-type, subunit II [K00405]
Smed_5934: cytochrome c oxidase, cbb3-type, subunit II [K00405]
Smed_6267: cytochrome c oxidase, cbb3-type, subunit II [K00405]
Smed_5924: Cbb3-type cytochrome oxidase component [K00407]
Smed_5933: Cbb3-type cytochrome oxidase component [K00407]
Smed_6266: Cbb3-type cytochrome oxidase component [K00407]
Smed_5923: cytochrome c oxidase, cbb3-type, subunit III [K00406]
Smed_5932: cytochrome c oxidase, cbb3-type, subunit III [K00406]
Smed_6353: cytochrome c class I [K00406]
Smed_6265: cytochrome c oxidase, cbb3-type, subunit III [K00406]
Smed_0171: cytochrome bd ubiquinol oxidase subunit I [K00425; EC 7.1.1.7]
Smed_0170: cytochrome d ubiquinol oxidase, subunit II [K00426; EC 7.1.1.7]
Smed_1149: type I secretion outer membrane protein, TolC family [K12340]
Smed_4815: polysaccharide export protein [K01991]
Smed_0198: polysaccharide export protein [K01991]
Smed_0853: polysaccharide export protein [K01991]
Smed_0854: exopolysaccharide transport protein family [K16692; EC 2.7.10.3]
